Pathway: Riboflavin metabolism - Klebsiella electrica
KEGG pathway ree00740
Organism: Klebsiella electrica (Prokaryotes > Bacteria > Enterobacteria > Klebsiella)
Genes are placed on KEGG's reference pathway by orthology. The organism may not use every step.
Class: Metabolism > Metabolism of cofactors and vitamins

Riboflavin biosynthesis, plants and bacteria, GTP => riboflavin/FMN/FAD (module M00125, complete in this genome):
1) GTP => 2,5-Diamino-6-(5-phospho-D-ribosylamino)pyrimidin-4(3H)-one. GTP + 4 H2O <=> Formate + 2,5-Diamino-6-(5-phospho-D-ribosylamino)pyrimidin-4(3H)-one + 2 Orthophosphate (R00425, EC 3.5.4.25). Catalysed by GTP cyclohydrolase II: ribA (electrica_02937).
2) 2,5-Diamino-6-(5-phospho-D-ribosylamino)pyrimidin-4(3H)-one => 5-Amino-6-(5'-phosphoribosylamino)uracil. 2,5-Diamino-6-(5-phospho-D-ribosylamino)pyrimidin-4(3H)-one + H2O <=> 5-Amino-6-(5'-phosphoribosylamino)uracil + Ammonia (R03459, EC 3.5.4.26). Catalysed by diaminohydroxyphosphoribosylaminopyrimidine deaminase / 5-amino-6-(5-phosphoribosylamino)uracil reductase: ribD (electrica_03954).
3) 5-Amino-6-(5'-phosphoribosylamino)uracil => 5-Amino-6-(5'-phospho-D-ribitylamino)uracil. 5-Amino-6-(5'-phospho-D-ribitylamino)uracil + NADP+ <=> 5-Amino-6-(5'-phosphoribosylamino)uracil + NADPH + H+ (R03458, EC 1.1.1.193). Catalysed by diaminohydroxyphosphoribosylaminopyrimidine deaminase / 5-amino-6-(5-phosphoribosylamino)uracil reductase: ribD.
4) 5-Amino-6-(5'-phospho-D-ribitylamino)uracil => 5-Amino-6-(1-D-ribitylamino)uracil. 5-Amino-6-(5'-phospho-D-ribitylamino)uracil + H2O <=> 5-Amino-6-(1-D-ribitylamino)uracil + Orthophosphate (R07280, EC 3.1.3.104). Catalysed by FMN hydrolase / 5-amino-6-(5-phospho-D-ribitylamino)uracil phosphatase: ybjI (electrica_03449); FMN hydrolase / 5-amino-6-(5-phospho-D-ribitylamino)uracil phosphatase: yigB (electrica_04878).
5) New starting compound: D-Ribulose 5-phosphate => L-3,4-Dihydroxybutan-2-one 4-phosphate. D-Ribulose 5-phosphate <=> L-3,4-Dihydroxybutan-2-one 4-phosphate + Formate (R07281, EC 4.1.99.12). Catalysed by 3,4-dihydroxy 2-butanone 4-phosphate synthase: ribB (electrica_00633).
6) 5-Amino-6-(1-D-ribitylamino)uracil + L-3,4-Dihydroxybutan-2-one 4-phosphate => 6,7-Dimethyl-8-(D-ribityl)lumazine. 5-Amino-6-(1-D-ribitylamino)uracil + L-3,4-Dihydroxybutan-2-one 4-phosphate <=> 6,7-Dimethyl-8-(D-ribityl)lumazine + 2 H2O + Orthophosphate (R04457, EC 2.5.1.78). Catalysed by 6,7-dimethyl-8-ribityllumazine synthase: ribH2 (electrica_01976), ribE (electrica_03953).
7) 6,7-Dimethyl-8-(D-ribityl)lumazine => Riboflavin. 2 6,7-Dimethyl-8-(D-ribityl)lumazine <=> Riboflavin + 5-Amino-6-(1-D-ribitylamino)uracil (R00066, EC 2.5.1.9). Catalysed by riboflavin synthase: ribC_1 (electrica_02242), ribC_2 (electrica_03290).
8) Riboflavin => FMN. ATP + Riboflavin <=> ADP + FMN (R00549, EC 2.7.1.26). Catalysed by riboflavin kinase / FMN adenylyltransferase: ribF (electrica_04306).
9) FMN => FAD. ATP + FMN <=> Diphosphate + FAD (R00161, EC 2.7.7.2). Catalysed by riboflavin kinase / FMN adenylyltransferase: ribF.

Further reactions:
FMN => Riboflavin. FMN + H2O <=> Riboflavin + Orthophosphate (R00548, EC 3.1.3.102, 3.1.3.2). Catalysed by acid phosphatase (class B): aphA (electrica_04747); FMN hydrolase / 5-amino-6-(5-phospho-D-ribitylamino)uracil phosphatase: ybjI; FMN hydrolase / 5-amino-6-(5-phospho-D-ribitylamino)uracil phosphatase: yigB.
Riboflavin => Reduced riboflavin. Reduced riboflavin + NADP+ <=> Riboflavin + NADPH + H+ (R05707, EC 1.5.1.41). Catalysed by NAD(P)H-flavin reductase: fre (electrica_04851).
FMN => Reduced FMN. Reduced FMN + NAD+ <=> FMN + NADH + H+ (R05705, EC 1.5.1.36, 1.5.1.41). Catalysed by flavin reductase (NADH): hpaC (electrica_04381); NAD(P)H-flavin reductase: fre.
Dimethylallyl phosphate + Reduced FMN => Prenylated FMNH2. Dimethylallyl phosphate + Reduced FMN <=> Prenylated FMNH2 + Orthophosphate (R11225, EC 2.5.1.129). Catalysed by flavin prenyltransferase: pad1_1 (electrica_00960), pad1_2 (electrica_01439).
FMN => Reduced FMN. Reduced FMN + NADP+ <=> FMN + NADPH + H+ (R05706, EC 1.5.1.38). Catalysed by FMN reductase: ssuE (electrica_03347).
Riboflavin => Reduced riboflavin. Reduced riboflavin + NAD+ <=> Riboflavin + NADH + H+ (R09750, EC 1.5.1.36, 1.5.1.41). Catalysed by flavin reductase (NADH): hpaC; NAD(P)H-flavin reductase: fre.
FAD => FADH2. FADH2 + NAD+ <=> FAD + NADH + H+ (R09748, EC 1.5.1.36). Catalysed by flavin reductase (NADH): hpaC.
Dimethylallyl diphosphate => Dimethylallyl phosphate. Dimethylallyl diphosphate + H2O <=> Dimethylallyl phosphate + Orthophosphate (R12896, EC 3.6.1.-). Catalysed by ADP-ribose diphosphatase: nudF (electrica_00639); phosphatase NudJ: nudJ_2 (electrica_03086).
Prenol => Dimethylallyl phosphate. Prenol + ATP <=> Dimethylallyl phosphate + ADP (R12897, EC 2.7.1.-). Catalysed by hydroxyethylthiazole kinase: thiM (electrica_01603).

Modules complete in this genome:
Riboflavin biosynthesis, plants and bacteria, GTP => riboflavin/FMN/FAD (M00125)
